Pathway: Base excision repair - Chryseobacterium gotjawalense
KEGG pathway chrc03410
Organism: Chryseobacterium gotjawalense (Prokaryotes > Bacteria > Bacteroidota > Chryseobacterium)
Projected from a reference pathway through KEGG orthologs, so not all of it need apply to this organism.
Class: Genetic Information Processing > Replication and repair

Base excision repair (BER) is the predominant DNA damage repair pathway for the processing of small base lesions, derived from oxidation and alkylation damages. BER is normally defined as DNA repair initiated by lesion-specific DNA glycosylases and completed by either of the two sub-pathways: short-patch BER where only one nucleotide is replaced and long-patch BER where 2-13 nucleotides are replaced. Each sub-pathway of BER relies on the formation of protein complexes that assemble at the site of the DNA lesion and facilitate repair in a coordinated fashion. This process of complex formation appears to provide an increase in specificity and efficiency to the BER pathway, thereby facilitating the maintenance of genome integrity by preventing the accumulation of highly toxic repair intermediates.

Genes:
  nth (QGN23_10340): endonuclease III [K10773; EC 3.2.2.-, 4.2.99.18]
  QGN23_06925: uracil-DNA glycosylase [K03648; EC 3.2.2.27]
  mutY (QGN23_14290): A/G-specific adenine glycosylase [K03575; EC 3.2.2.31]
  QGN23_03160: DNA-formamidopyrimidine glycosylase family protein [K05522; EC 3.2.2.-, 4.2.99.18]
  QGN23_12900: hypothetical protein [K05522; EC 3.2.2.-, 4.2.99.18]
  QGN23_10860: DNA-3-methyladenine glycosylase I [K01246; EC 3.2.2.20]
  xth (QGN23_03170): exodeoxyribonuclease III [K01142; EC 3.1.11.2]
  QGN23_07865: exodeoxyribonuclease III [K01142; EC 3.1.11.2]
  polA (QGN23_05640): DNA polymerase I [K02335; EC 2.7.7.7]
  recJ (QGN23_08180): single-stranded-DNA-specific exonuclease RecJ [K07462; EC 3.1.-.-]
  ligA (QGN23_02510): NAD-dependent DNA ligase LigA [K01972; EC 6.5.1.2]
